Protein biosynthesis > mRNA quality control > NMD Nonsense-Mediated Decay > eRF1-eRF3 aberrant mRNA detection complex
Panicum hallii, MapMan bin assignment (PLAZA 5.0)

Identifier: 17.3.2.1
Parent bin: Protein biosynthesis > mRNA quality control > NMD Nonsense-Mediated Decay
Child terms with annotated genes: Protein biosynthesis > mRNA quality control > NMD Nonsense-Mediated Decay > eRF1-eRF3 aberrant mRNA detection complex > component eRF1 (3); Protein biosynthesis > mRNA quality control > NMD Nonsense-Mediated Decay > eRF1-eRF3 aberrant mRNA detection complex > GTPase component eRF3 (1)

Protein biosynthesis > mRNA quality control > NMD Nonsense-Mediated Decay > eRF1-eRF3 aberrant mRNA detection complex > component eRF1 (3):
Pahal.9G123800, Pahal.2G431400, Pahal.3G303600

Protein biosynthesis > mRNA quality control > NMD Nonsense-Mediated Decay > eRF1-eRF3 aberrant mRNA detection complex > GTPase component eRF3 (1):
Pahal.7G057300
